A KEGG organism pathway
Organism: Ailuropoda melanoleuca (giant panda) (Eukaryotes > Animals > Mammals > Carnivora)
Derived from the reference map by orthology, which does not show that the pathway is active here.

Reaction sequence 1:
1) Uracil <=> 5,6-Dihydrouracil. 5,6-Dihydrouracil + NADP+ <=> Uracil + NADPH + H+ (R00978, EC 1.3.1.2). Catalysed by dihydropyrimidine dehydrogenase (NADP+): DPYD (100466550).
2) 5,6-Dihydrouracil <=> 3-Ureidopropionate. 5,6-Dihydrouracil + H2O <=> 3-Ureidopropionate (R02269, EC 3.5.2.2). Catalysed by dihydropyrimidinase: DPYS (100475215).
3) 3-Ureidopropionate <=> beta-Alanine. 3-Ureidopropionate + H2O <=> beta-Alanine + CO2 + Ammonia (R00905, EC 3.5.1.6). Catalysed by beta-ureidopropionase: UPB1 (100478175).
4) New starting compound: Thymine => (R)-5,6-Dihydrothymine. (R)-5,6-Dihydrothymine + NADP+ <=> Thymine + NADPH + H+ (R01415, EC 1.3.1.2). Catalysed by dihydropyrimidine dehydrogenase (NADP+): DPYD.
5) (R)-5,6-Dihydrothymine => (R)-3-Ureidoisobutyrate. (R)-5,6-Dihydrothymine + H2O <=> (R)-3-Ureidoisobutyrate (R03055, EC 3.5.2.2). Catalysed by dihydropyrimidinase: DPYS.
6) (R)-3-Ureidoisobutyrate => (R)-3-Amino-2-methylpropanoate. (R)-3-Ureidoisobutyrate + H2O <=> (R)-3-Amino-2-methylpropanoate + CO2 + Ammonia (R04666, EC 3.5.1.6). Catalysed by beta-ureidopropionase: UPB1.

Reaction sequence 2 (genes listed for only part of it):
1) Propanoyl-CoA <=> Propenoyl-CoA. Electron-transferring flavoprotein + Propanoyl-CoA <=> Reduced electron-transferring flavoprotein + Propenoyl-CoA (R04432, EC 1.3.8.1). Catalysed by butyryl-CoA dehydrogenase: ACADS (100483719). Alternatively: Propanoyl-CoA + Oxygen <=> Propenoyl-CoA + Hydrogen peroxide (R12356, EC 1.3.3.6). Catalysed by acyl-CoA oxidase: ACOX3 (100463549), ACOX1 (100471606).
2) Propenoyl-CoA <=> 3-Hydroxypropionyl-CoA. 3-Hydroxypropionyl-CoA <=> Propenoyl-CoA + H2O (R03045, EC 4.2.1.17). Catalysed by enoyl-CoA hydratase: ECHS1 (100467523); enoyl-CoA hydratase / 3-hydroxyacyl-CoA dehydrogenase / 3,2-trans-enoyl-CoA isomerase: EHHADH (100468058); enoyl-CoA hydratase / long-chain 3-hydroxyacyl-CoA dehydrogenase: HADHA (100469654).
3) 3-Hydroxypropionyl-CoA <=> 3-Hydroxypropanoate. 3-Hydroxypropanoate + CoA <=> 3-Hydroxypropionyl-CoA + H2O (R03158, EC 3.1.2.4). Catalysed by 3-hydroxyisobutyryl-CoA hydrolase: HIBCH (100480395).
4) 3-Hydroxypropanoate <=> 3-Oxopropanoate. Reaction R01608. No gene is listed for this step.
5) 3-Oxopropanoate => Acetyl-CoA. 3-Oxopropanoate + CoA + NAD+ <=> Acetyl-CoA + CO2 + NADH + H+ (R00705, EC 1.2.1.18, 1.2.1.27). Catalysed by malonate-semialdehyde dehydrogenase (acetylating) / methylmalonate-semialdehyde dehydrogenase: ALDH6A1 (100470575). Alternatively: 3-Oxopropanoate + CoA + NADP+ <=> Acetyl-CoA + CO2 + NADPH + H+ (R00706, EC 1.2.1.18). Catalysed by malonate-semialdehyde dehydrogenase (acetylating) / methylmalonate-semialdehyde dehydrogenase: ALDH6A1.

Further reactions:
- beta-Alanine <=> 3-Oxopropanoate. beta-Alanine + 2-Oxoglutarate <=> 3-Oxopropanoate + L-Glutamate (R00908, EC 2.6.1.19). Catalysed by 4-aminobutyrate aminotransferase / (S)-3-amino-2-methylpropionate transaminase: ABAT (100469592).
- beta-Alanine <=> beta-Alanyl-L-lysine. ATP + L-Lysine + beta-Alanine <=> ADP + Orthophosphate + beta-Alanyl-L-lysine (R00910, EC 6.3.2.11). Catalysed by carnosine synthase: CARNS1 (100470611).
- beta-Alanine => beta-Alanyl-L-arginine. ATP + L-Arginine + beta-Alanine <=> ADP + Orthophosphate + beta-Alanyl-L-arginine (R00912, EC 6.3.2.11). Catalysed by carnosine synthase: CARNS1.
- beta-Alanine => Carnosine. ATP + L-Histidine + beta-Alanine <=> ADP + Orthophosphate + Carnosine (R01164, EC 6.3.2.11). Catalysed by carnosine synthase: CARNS1.
- Carnosine => beta-Alanine + L-Histidine. Carnosine + H2O <=> beta-Alanine + L-Histidine (R01166, EC 3.4.13.18, 3.4.13.20). Catalysed by beta-Ala-His dipeptidase: CNDP1 (100467604); cytosolic nonspecific dipeptidase: CNDP2 (100466673).
- beta-Alanine => beta-Alanyl-N(pi)-methyl-L-histidine. ATP + N(pi)-Methyl-L-histidine + beta-Alanine <=> ADP + Orthophosphate + beta-Alanyl-N(pi)-methyl-L-histidine (R03286, EC 6.3.2.11). Catalysed by carnosine synthase: CARNS1.
- beta-Alanyl-N(pi)-methyl-L-histidine => beta-Alanine. beta-Alanyl-N(pi)-methyl-L-histidine + H2O <=> beta-Alanine + N(pi)-Methyl-L-histidine (R03288, EC 3.4.13.20). Catalysed by beta-Ala-His dipeptidase: CNDP1.
- L-Aspartate => beta-Alanine. L-Aspartate <=> beta-Alanine + CO2 (R00489, EC 4.1.1.15). Catalysed by glutamate decarboxylase: GAD1 (100463588), GAD2 (100467369).
- Malonyl-CoA => Acetyl-CoA. Malonyl-CoA <=> Acetyl-CoA + CO2 (R00233, EC 4.1.1.9). Catalysed by malonyl-CoA decarboxylase: MLYCD (100476334).
- 3-Aminopropanal => beta-Alanine. 3-Aminopropanal + NAD+ + H2O <=> beta-Alanine + NADH + H+ (R00904, EC 1.2.1.3, 1.2.1.5). Catalysed by aldehyde dehydrogenase (NAD+): ALDH1B1 (100473421), ALDH2 (100483231), ALDH3A2 (100484362); aldehyde dehydrogenase (NAD(P)+): ALDH3B1 (100467748), ALDH1A3 (100467752), ALDH3A1 (100482437), ALDH3B2 (100467493); aldehyde dehydrogenase family 9 member A1: ALDH9A1 (100478544); aldehyde dehydrogenase family 7 member A1: ALDH7A1 (100475712).
- 4-Aminobutyraldehyde => 4-Aminobutanoate. 4-Aminobutyraldehyde + NAD+ + H2O <=> 4-Aminobutanoate + NADH + H+ (R02549, EC 1.2.1.3). Catalysed by aldehyde dehydrogenase (NAD+): ALDH1B1, ALDH2, ALDH3A2; aldehyde dehydrogenase family 9 member A1: ALDH9A1; aldehyde dehydrogenase family 7 member A1: ALDH7A1.
- 1,3-Diaminopropane => 3-Aminopropanal. 1,3-Diaminopropane + Oxygen + H2O <=> 3-Aminopropanal + Ammonia + Hydrogen peroxide (R03139, EC 1.4.3.21). Catalysed by primary-amine oxidase: AOC2 (100481510), 100474209, 100474468.

Other genes on the map:
- SRM (100470873): spermidine synthase-like [K00797; EC 2.5.1.16]
- SMS (100469558): spermine synthase-like [K00802; EC 2.5.1.22]
- ACADM (100480578): medium-chain specific acyl-CoA dehydrogenase [K00249; EC 1.3.8.7]

Compounds on the reference map, across all species:
Acetyl-CoA; L-Aspartate; Malonyl-CoA; beta-Alanine; Propanoyl-CoA; Uracil; L-Histidine; 3-Oxopropanoate; Spermidine; 4-Aminobutanoate; Malonate; Carnosine; 5,6-Dihydrouracil; 4-Aminobutyraldehyde; Spermine; Propynoate; Pantothenate; Propenoyl-CoA; 1,3-Diaminopropane; 3-Hydroxypropanoate; N-Acetyl-beta-alanine; beta-Alanyl-N(pi)-methyl-L-histidine; beta-Alanyl-CoA; 3-Ureidopropionate; D-4'-Phosphopantothenate; Quinolinate; beta-Alanyl-L-arginine; beta-Alanyl-L-lysine; 3-Aminopropanal; 3-Hydroxypropionyl-CoA; beta-Nitropropanoate; 3-Aminopropiononitrile

This pathway is beta-Alanine metabolism - Ailuropoda melanoleuca (giant panda).
KEGG pathway aml00410
Class: Metabolism > Metabolism of other amino acids

Modules complete in this genome:
- Pyrimidine degradation, uracil => beta-alanine, thymine => 3-aminoisobutanoate (M00046)

Related pathways:
- Fatty acid biosynthesis; Pyrimidine metabolism; Alanine, aspartate and glutamate metabolism; Arginine and proline metabolism; Propanoate metabolism; Pantothenate and CoA biosynthesis
